# Protein translocation > chloroplast > inner envelope Sec2 post-import insertion system > component SecA2

Organism: Aquilegia oxysepala
Source: MapMan bin assignment (PLAZA 5.0)

Genes assigned to this bin (1):
- Aqoxy6G00322

Identifier: 23.1.4.1
Parent bin: Protein translocation > chloroplast > inner envelope Sec2 post-import insertion system
